MapMan bin: Cellular respiration > oxidative phosphorylation > ATP synthase complex > peripheral MF1 subcomplex > subunit beta
Species: Triticum turgidum
Database: MapMan bin assignment (PLAZA 5.0)
Identifier: 2.4.6.2.2
Parent bin: Cellular respiration > oxidative phosphorylation > ATP synthase complex > peripheral MF1 subcomplex

Genes assigned to this bin (3):
- TRITD1Av1G216930
- TRITD1Bv1G205150
- TRITD3Av1G176010
